Pyruvate fermentation to lactate in Seriola lalandi dorsalis

Class: Fermentation. Proteins placed by automatic annotation (unreviewed entries).

Sub-pathway: (S)-lactate from pyruvate
Step 1 of 1: L-lactate dehydrogenase (EC 1.1.1.27). Genes: ENSSLDG00000014057.1 (A0A3B4XIQ8), ENSSLDG00000011256.1 (A0A3B4XQV7), ENSSLDG00000012539.1 (A0A3B4XWY7)
  (S)-lactate + NAD(+) = pyruvate + NADH + H(+) [RHEA:23444]
